A KEGG organism pathway
Organism: Polymorphobacter sp. PAMC 29334 (Prokaryotes > Bacteria > Alphaproteobacteria > Polymorphobacter)
Derived from the reference map by orthology, which does not show that the pathway is active here.
Only part of this genome's gene assignments is listed here.

Reactions
* (2R)-3-Sulfolactate <=> 3-Sulfopyruvate. (2R)-3-Sulfolactate + NAD+ <=> 3-Sulfopyruvate + NADH + H+ (R07136, EC 1.1.1.37). Catalysed by malate dehydrogenase: mdh (KZX46_17200).

Name of this pathway: Sulfoquinovose metabolism - Polymorphobacter sp. PAMC 29334
KEGG pathway poq00566
